Pathway: Histidine metabolism - Pectobacterium wasabiae
KEGG pathway pws00340
Organism: Pectobacterium wasabiae (Prokaryotes > Bacteria > Enterobacteria > Pectobacterium)
Genes are placed on KEGG's reference pathway by orthology. The organism may not use every step.
Class: Metabolism > Amino acid metabolism

Histidine biosynthesis, PRPP => histidine (module M00026, complete in this genome):
1. 5-Phospho-alpha-D-ribose 1-diphosphate <=> 1-(5-Phospho-D-ribosyl)-ATP. 1-(5-Phospho-D-ribosyl)-ATP + Diphosphate <=> ATP + 5-Phospho-alpha-D-ribose 1-diphosphate (R01071, EC 2.4.2.17). Catalysed by ATP phosphoribosyltransferase: A7983_17340.
2. 1-(5-Phospho-D-ribosyl)-ATP => Phosphoribosyl-AMP. 1-(5-Phospho-D-ribosyl)-ATP + H2O <=> Phosphoribosyl-AMP + Diphosphate (R04035, EC 3.6.1.31). Catalysed by phosphoribosyl-AMP cyclohydrolase / phosphoribosyl-ATP pyrophosphohydrolase: A7983_17305.
3. Phosphoribosyl-AMP => 5-(5-Phospho-D-ribosylaminoformimino)-1-(5-phosphoribosyl)-imidazole-4-carboxamide. Phosphoribosyl-AMP + H2O <=> 5-(5-Phospho-D-ribosylaminoformimino)-1-(5-phosphoribosyl)-imidazole-4-carboxamide (R04037, EC 3.5.4.19). Catalysed by phosphoribosyl-AMP cyclohydrolase / phosphoribosyl-ATP pyrophosphohydrolase: A7983_17305.
4. 5-(5-Phospho-D-ribosylaminoformimino)-1-(5-phosphoribosyl)-imidazole-4-carboxamide <=> N-(5'-Phospho-D-1'-ribulosylformimino)-5-amino-1-(5''-phospho-D-ribosyl)-4-imidazolecarboxamide (R04640, EC 5.3.1.16). Catalysed by phosphoribosylformimino-5-aminoimidazole carboxamide ribotide isomerase: A7983_17315.
5. N-(5'-Phospho-D-1'-ribulosylformimino)-5-amino-1-(5''-phospho-D-ribosyl)-4-imidazolecarboxamide => D-erythro-1-(Imidazol-4-yl)glycerol 3-phosphate. N-(5'-Phospho-D-1'-ribulosylformimino)-5-amino-1-(5''-phospho-D-ribosyl)-4-imidazolecarboxamide + L-Glutamine <=> D-erythro-1-(Imidazol-4-yl)glycerol 3-phosphate + 1-(5'-Phosphoribosyl)-5-amino-4-imidazolecarboxamide + L-Glutamate (R04558, EC 4.3.2.10). Catalysed by imidazole glycerol-phosphate synthase subunit HisF: A7983_17310; imidazole glycerol-phosphate synthase subunit HisH: A7983_17320.
6. D-erythro-1-(Imidazol-4-yl)glycerol 3-phosphate => 3-(Imidazol-4-yl)-2-oxopropyl phosphate. D-erythro-1-(Imidazol-4-yl)glycerol 3-phosphate <=> 3-(Imidazol-4-yl)-2-oxopropyl phosphate + H2O (R03457, EC 4.2.1.19). Catalysed by imidazoleglycerol-phosphate dehydratase / histidinol-phosphatase: A7983_17325.
7. 3-(Imidazol-4-yl)-2-oxopropyl phosphate <=> L-Histidinol phosphate. L-Histidinol phosphate + 2-Oxoglutarate <=> 3-(Imidazol-4-yl)-2-oxopropyl phosphate + L-Glutamate (R03243, EC 2.6.1.9). Catalysed by histidinol-phosphate aminotransferase: A7983_17330, A7983_19105.
8. L-Histidinol phosphate => L-Histidinol. L-Histidinol phosphate + H2O <=> L-Histidinol + Orthophosphate (R03013, EC 3.1.3.15). Catalysed by imidazoleglycerol-phosphate dehydratase / histidinol-phosphatase: A7983_17325; histidinol-phosphatase: A7983_19735.
9. L-Histidinol => L-Histidinal. L-Histidinol + NAD+ <=> L-Histidinal + NADH + H+ (R03012, EC 1.1.1.23). Catalysed by histidinol dehydrogenase: A7983_17335.
10. L-Histidinal => L-Histidine. L-Histidinal + H2O + NAD+ <=> L-Histidine + NADH + H+ (R01163, EC 1.1.1.23). Catalysed by histidinol dehydrogenase: A7983_17335.

Modules complete in this genome:
Histidine biosynthesis, PRPP => histidine (M00026)
